Organism: Alteromonas pelagimontana. Proteins placed by automatic annotation (unreviewed entries).

Member: galactokinase (EC 2.7.1.6). Genes: galK (CA267_011020, A0A6M4MF83)
  alpha-D-galactose + ATP = alpha-D-galactose 1-phosphate + ADP + H(+) [RHEA:13553]
Member: UDP-glucose--hexose-1-phosphate uridylyltransferase (EC 2.7.7.12). Genes: CA267_011015 (A0A6M4MDK7)
  alpha-D-galactose 1-phosphate + UDP-alpha-D-glucose = alpha-D-glucose 1-phosphate + UDP-alpha-D-galactose [RHEA:13989]
Member: UDP-glucose 4-epimerase (EC 5.1.3.2). Genes: galE (CA267_013715, A0A6M4MF68)
  UDP-alpha-D-glucose = UDP-alpha-D-galactose [RHEA:22168]

Pathway: galactose metabolism (carbohydrate metabolism) in Alteromonas pelagimontana.
